Glutathione metabolism - Mageeibacillus indolicus
KEGG pathway clo00480
Organism: Mageeibacillus indolicus (Prokaryotes > Bacteria > Clostridia > Mageeibacillus)
Projected from a reference pathway through KEGG orthologs, so not all of it need apply to this organism.
Class: Metabolism > Metabolism of other amino acids

Reactions
* Glutathione => Glutathione disulfide. Hydrogen peroxide + 2 Glutathione <=> Glutathione disulfide + 2 H2O (R00274, EC 1.11.1.9). Catalysed by glutathione peroxidase: HMPREF0868_1058.
* Cys-Gly => Glycine + L-Cysteine. Cys-Gly + H2O <=> L-Cysteine + Glycine (R00899, EC 3.4.11.2, 3.4.13.-). Catalysed by aminopeptidase N: HMPREF0868_1627; dipeptidase D: pepD (HMPREF0868_0574).
* R-S-Cysteinylglycine => S-Substituted L-cysteine + Glycine. R-S-Cysteinylglycine + H2O <=> S-Substituted L-cysteine + Glycine (R04951, EC 3.4.11.2, 3.4.13.-). Catalysed by aminopeptidase N: HMPREF0868_1627; dipeptidase D: pepD.
* Putrescine => Spermidine. S-Adenosylmethioninamine + Putrescine <=> 5'-Methylthioadenosine + Spermidine (R01920, EC 2.5.1.16). Catalysed by spermidine synthase: speE (HMPREF0868_0007).
* Cadaverine => Aminopropylcadaverine. S-Adenosylmethioninamine + Cadaverine <=> 5'-Methylthioadenosine + Aminopropylcadaverine (R08359, EC 2.5.1.16). Catalysed by spermidine synthase: speE.
